Pathway: beta-Lactam resistance - Cedecea lapagei
KEGG pathway clap01501
Organism: Cedecea lapagei (Prokaryotes > Bacteria > Enterobacteria > Cedecea)
The steps and any description are KEGG's general ones. This genome's genes are matched to them by orthology.
Class: Human Diseases > Drug resistance: antimicrobial

Interactions and regulation (reference wiring, genes placed by orthology)
- UDPMurNAc(oyl-L-Ala-D-gamma-Glu-L-Lys-D-Ala-D-Ala) inhibits ampR_2.
- ompF activates beta-Lactam antibiotics.
- beta-Lactam antibiotics inhibits mrcA, ftsI_2, ftsI_1/ftsI_3 and the complex of acrB_1 + acrA + tolC/oprM.
- beta-Lactam antibiotics indirectly activates ampG and mppA group (mppA, oppA_2, oppA_3, oppB, oppC, gsiA_8, gsiA_7).
- mppA group indirectly activates nagZ.
- ampG indirectly activates nagZ.
- nagZ indirectly inhibits ampR_2.
- ompC activates beta-Lactam antibiotics.

Genes
- ompF (NCTC11466_03011): Porin OmpF [K09476]
- ompC (NCTC11466_01356): Porin ompk36 [K09475]
- ampG (NCTC11466_03438): muropeptide transporter [K08218]
- nagZ (NCTC11466_02790): Beta-hexosaminidase [K01207; EC 3.2.1.52]
- ampR_2 (NCTC11466_04160): HTH-type transcriptional activator AmpR [K17850]
- mppA (NCTC11466_01864): Periplasmic murein peptide-binding protein precursor [K15580]
- oppA_2 (NCTC11466_01949): Periplasmic oligopeptide-binding protein precursor [K15580]
- oppA_3 (NCTC11466_02964): Periplasmic oligopeptide-binding protein precursor [K15580]
- oppB (NCTC11466_01948): Oligopeptide transport system permease protein oppB [K15581]
- oppC (NCTC11466_01947): Oligopeptide transport system permease protein oppC [K15582]
- gsiA_8 (NCTC11466_01946): Glutathione import ATP-binding protein GsiA [K15583]
- gsiA_7 (NCTC11466_01945): Glutathione import ATP-binding protein GsiA [K10823]
- acrA (NCTC11466_01057): Acriflavine resistance protein [K03585]
- acrB_1 (NCTC11466_01056): Acriflavine resistance protein [K18138]
- oprM (NCTC11466_02233): Outer membrane protein oprM precursor [K18139]
- tolC (NCTC11466_00514): Outer membrane protein tolC precursor [K12340]
- mrcA (NCTC11466_00168): Penicillin-binding protein 1A [K05366; EC 2.4.99.28, 3.4.16.4]
- ftsI_2 (NCTC11466_03308): Peptidoglycan synthase FtsI precursor [K05515; EC 3.4.16.4]
- ftsI_1 (NCTC11466_01809): Peptidoglycan synthase FtsI precursor [K03587; EC 3.4.16.4]
- ftsI_3 (NCTC11466_03839): Peptidoglycan synthase FtsI precursor [K03587; EC 3.4.16.4]
